Organism: Isoalcanivorax pacificus W11-5. Proteins placed by automatic annotation (unreviewed entries).

Member: 6-carboxytetrahydropterin synthase (EC 4.1.2.50). Genes: S7S_15300 (A0A0B4XT51)
  7,8-dihydroneopterin 3'-triphosphate + H2O = 6-carboxy-5,6,7,8-tetrahydropterin + triphosphate + acetaldehyde + 2 H(+) [RHEA:27966]
Member: 7-carboxy-7-deazaguanine synthase (EC 4.3.99.3). Genes: queE (S7S_06350, A0A0B4XKQ4)
  6-carboxy-5,6,7,8-tetrahydropterin + H(+) = 7-carboxy-7-carbaguanine + NH4(+) [RHEA:27974]
Member: 7-cyano-7-deazaguanine synthase (EC 6.3.4.20). Genes: queC (S7S_06355, A0A0B4XMY4)
  7-carboxy-7-carbaguanine + NH4(+) + 2 ATP = 7-cyano-7-carbaguanine + 2 AMP + 2 diphosphate + 2 H(+) [RHEA:27982]

Pathway: 7-cyano-7-deazaguanine biosynthesis (purine metabolism) in Isoalcanivorax pacificus W11-5.
